A KEGG organism pathway
Organism: Candidatus Mycosynbacter amalyticus (Prokaryotes > Bacteria > Bacteria incertae sedis > Mycosynbacter)
The steps and any description are KEGG's general ones. This genome's genes are matched to them by orthology.
Only part of this genome's gene assignments is listed here.

[Reactions]
D-Fructose 6-phosphate => D-Glucosamine 6-phosphate. L-Glutamine + D-Fructose 6-phosphate <=> L-Glutamate + D-Glucosamine 6-phosphate (R00768, EC 2.6.1.16). Catalysed by glutamine---fructose-6-phosphate transaminase (isomerizing): glmS (GII36_05690).
UDP-glucose <=> UDP-alpha-D-galactose (R00291, EC 5.1.3.2). Catalysed by UDP-glucose 4-epimerase: galE (GII36_05700).
D-Glucose 1-phosphate => dTDP-glucose. dTTP + D-Glucose 1-phosphate <=> Diphosphate + dTDP-glucose (R02328, EC 2.7.7.24). Catalysed by glucose-1-phosphate thymidylyltransferase: rfbA (GII36_05750).

This pathway is Amino sugar and nucleotide sugar metabolism - Candidatus Mycosynbacter amalyticus.
KEGG pathway mama00520
Class: Metabolism > Glycan biosynthesis and metabolism
